MapMan bin: RNA processing > RNA modification > tRNA-derived fragment biogenesis
Species: Triticum aestivum
Database: MapMan bin assignment (PLAZA 5.0)
Identifier: 16.5.11
Parent bin: RNA processing > RNA modification
Child terms with annotated genes: RNA processing > RNA modification > tRNA-derived fragment biogenesis > T2-type RNase (RNS) (24)

RNA processing > RNA modification > tRNA-derived fragment biogenesis > T2-type RNase (RNS) (24):
- LOC123181023 (ribonuclease 1)
- LOC542947 (ribonuclease 1)
- LOC123090606 (ribonuclease 1)
- LOC123167492 (ribonuclease 1)
- LOC123041280 (ribonuclease 3)
- LOC123080060 (ribonuclease 2)
- LOC123187858 (ribonuclease 1)
- LOC123184950 (ribonuclease 1)
- LOC123051992 (ribonuclease 1)
- LOC123048960 (ribonuclease 1-like)
- LOC123134706 (ribonuclease 1)
- LOC123058901 (ribonuclease 2)
- LOC123131101 (ribonuclease 1)
- LOC123071713 (ribonuclease 2)
- LOC123121102 (ribonuclease 1)
- LOC123075115 (ribonuclease 2)
- LOC123066058 (ribonuclease 2)
- LOC123044111 (ribonuclease 1)
- LOC123117142 (ribonuclease 1-like)
- LOC123048962 (ribonuclease 1)
- LOC123062869 (ribonuclease 2)
- LOC543132 (ribonuclease 1)
- LOC123185356 (ribonuclease 3)
- LOC543134 (ribonuclease 3)
